Organism: Tripterygium wilfordii
Source: MapMan bin assignment (PLAZA 5.0)

Biosynthesis (49):
TWI12G0207, TWI12G1417, TWI14G0645, TWI14G0698, TWI14G1142, TWI15G0215, TWI15G0557, TWI15G0713, TWI15G0732, TWI23G0234, TWI23G0907, TWI23G1089, TWI31G0593, TWI31G0753, TWI32G0256, TWI32G0660, TWI32G0732, TWI34G0994, TWI36G0476, TWI36G0660, TWI36G1782, TWI53G0613, TWI53G1320, TWI53G2074, TWI56G0700,
TWI56G1347, TWI59G0141, TWI59G0474, TWI60G0717, TWI60G0882, TWI60G0962, TWI60G1431, TWI63G0956, TWI63G1286, TWI74G0058, TWI74G0361, TWI74G0659, TWI74G1457, TWI74G1628, TWI75G0415, TWI75G0726, TWI75G1044, TWI75G1525, TWI77G0076, TWI77G0357, TWI77G0783, TWI79G0268, TWI79G1032, TWI79G1713

Degradation (47):
TWI09G0984, TWI12G0378, TWI12G1260, TWI14G1389, TWI15G0544, TWI15G0864, TWI15G0992, TWI18G0597, TWI23G0408, TWI31G0111, TWI31G1258, TWI32G0402, TWI32G0492, TWI34G0501, TWI34G0570, TWI34G0853, TWI38G0089, TWI38G0502, TWI38G1030, TWI38G1488, TWI53G0013, TWI53G0335, TWI53G0658, TWI53G0838, TWI56G1069,
TWI59G1345, TWI60G0117, TWI60G0862, TWI63G0714, TWI63G1027, TWI63G1637, TWI63G1766, TWI73G0044, TWI73G0099, TWI73G0978, TWI74G0656, TWI74G0687, TWI74G0779, TWI75G0299, TWI75G1148, TWI77G0494, TWI77G0562, TWI79G0073, TWI79G1082, TWI79G1334, TWI81G0256, TWI81G0495

MapMan bin: Multi-process regulation > phosphatidylinositol and inositol phosphate system
Identifier: 27.5
Parent bin: Multi-process regulation
Child terms with annotated genes: Multi-process regulation > phosphatidylinositol and inositol phosphate system > biosynthesis (49); Multi-process regulation > phosphatidylinositol and inositol phosphate system > degradation (47)
